OMERI06G01780 targets (part 2 of 3)
Oryza meridionalis, PlantRegMap

Method: promoter scan with the factor's binding motif, no further support

Genes with the motif in their promoter, continued:
OMERI07G22390, OMERI02G11310, OMERI11G00480, OMERI04G07460, NCRNA_309, OMERI02G20340, OMERI03G13010, OMERI04G21410, OMERI01G37830, TRNA_178, OMERI12G08420, OMERI06G18840, OMERI10G02310, OMERI07G11040, OMERI11G14210, OMERI11G06840, OMERI02G28420, OMERI01G07200, OMERI12G05920, OMERI02G00260, OMERI06G17080, OMERI12G09520, OMERI05G18570, OMERI02G27080, OMERI03G28590,
OMERI06G11510, OMERI01G42190, OMERI12G03810, TRNA_436, OMERI11G17570, OMERI11G03060, OMERI01G27480, OMERI03G09710, OMERI01G18260, OMERI02G04370, TRNA_367, OMERI03G16060, OMERI07G22600, OMERI03G00420, OMERI06G00060, OMERI01G10040, OMERI03G28360, NCRNA_7234, OMERI03G09530, OMERI10G09050, OMERI11G09930, OMERI02G26640, OMERI10G13030, OMERI11G16520, OMERI01G25840,
OMERI06G19080, NCRNA_1188, OMERI04G18750, OMERI01G41880, OMERI09G08810, OMERI10G08650, OMERI05G17870, OMERI07G09350, OMERI06G17660, OMERI04G12170, OMERI03G30080, OMERI03G00450, OMERI06G26290, OMERI11G14680, OMERI06G24520, OMERI01G24070, OMERI04G06940, OMERI02G06150, OMERI09G11950, OMERI11G13650, OMERI01G05530, OMERI03G10340, OMERI02G18480, OMERI05G10840, OMERI02G14440,
OMERI04G02430, OMERI04G14380, OMERI02G31690, OMERI01G07780, OMERI01G39160, OMERI03G13930, OMERI03G13180, OMERI04G04960, OMERI01G08860, OMERI02G35240, OMERI09G04300, OMERI06G24600, OMERI03G33840, OMERI11G07450, OMERI11G11900, OMERI02G26600, OMERI07G06690, OMERI06G09070, OMERI07G12170, OMERI12G10240, OMERI12G00500, OMERI11G14770, OMERI02G05590, OMERI01G30360, OMERI06G19830,
OMERI10G04930, OMERI02G15090, OMERI01G38160, OMERI12G05990, OMERI04G02020, OMERI02G25080, OMERI11G16530, OMERI03G34040, OMERI01G40020, OMERI04G05840, OMERI02G23650, OMERI02G10850, OMERI03G21980, OMERI09G14860, OMERI03G38170, OMERI01G08660, OMERI09G07990, OMERI07G12760, OMERI03G11010, OMERI04G04950, OMERI02G32900, OMERI04G09110, OMERI04G15060, OMERI02G17450, OMERI12G14720,
OMERI01G05860, OMERI12G11650, OMERI10G06170, OMERI05G17350, OMERI06G24270, OMERI08G02870, OMERI06G15710, OMERI03G32370, OMERI04G25420, OMERI03G31430, OMERI05G17120, OMERI01G07940, OMERI06G06140, OMERI11G13040, OMERI01G19150, OMERI03G16810, OMERI03G11840, OMERI06G23640, OMERI05G19930, OMERI01G11710, OMERI10G10560, OMERI06G11620, OMERI08G03130, OMERI01G21020, OMERI01G33310,
OMERI01G07250, OMERI10G11810, OMERI07G16080, OMERI05G17970, OMERI06G25630, OMERI09G06630, OMERI05G02530, OMERI01G00370, OMERI12G14680, OMERI10G02270, OMERI02G09670, OMERI02G32650, NCRNA_6859, OMERI07G01130, OMERI01G17200, OMERI01G03880, OMERI11G08400, OMERI06G00700, OMERI03G31440, OMERI04G01950, OMERI02G08920, OMERI12G13470, OMERI09G11940, NCRNA_991, OMERI03G31510,
NCRNA_1987, OMERI02G28850, OMERI08G06000, OMERI01G38790, OMERI07G16200, OMERI02G29480, OMERI09G04600, OMERI12G00560, OMERI12G08550, OMERI02G09380, OMERI06G02120, OMERI12G12120, OMERI01G32080, OMERI10G15140, OMERI01G27550, OMERI06G17430, OMERI03G04220, OMERI06G23340, OMERI05G17100, OMERI05G15450, OMERI05G02180, OMERI12G14260, OMERI04G01170, OMERI01G28060, OMERI07G06280,
OMERI04G06920, OMERI01G16550, OMERI08G08920, OMERI11G15500, OMERI02G23740, OMERI12G14830, OMERI09G02580, OMERI04G12670, OMERI08G16290, OMERI09G01820, OMERI12G10630, OMERI01G31660, OMERI12G05300, OMERI10G06430, OMERI03G12700, OMERI06G14480, OMERI01G05520, OMERI04G15520, OMERI07G13840, OMERI11G09080, OMERI02G03250, OMERI02G21980, OMERI08G03410, OMERI02G26500, OMERI06G03230,
OMERI10G07210, NCRNA_860, OMERI04G16240, OMERI09G02210, OMERI05G09910, OMERI03G23980, OMERI01G36900, NCRNA_6761, OMERI02G07270, OMERI06G12460, OMERI04G23500, OMERI01G25760, OMERI01G37630, OMERI03G05260, OMERI07G21930, OMERI05G04420, OMERI06G26180, OMERI02G35710, NCRNA_7221, OMERI08G13350, OMERI04G06080, OMERI01G38070, OMERI02G25360, OMERI02G23340, OMERI06G19740,
OMERI09G08000, OMERI08G10360, OMERI09G00480, OMERI02G07410, OMERI01G05160, OMERI06G23820, NCRNA_1084, OMERI11G07990, OMERI08G09640, OMERI05G21600, OMERI07G16710, OMERI08G04840, OMERI02G27660, OMERI02G20550, OMERI09G03940, OMERI10G02550, OMERI01G06870, OMERI03G10800, OMERI04G14660, OMERI10G04190, OMERI07G05630, OMERI04G08110, NCRNA_831, OMERI09G10170, OMERI04G17620,
OMERI03G24980, OMERI03G21060, OMERI08G09030, OMERI01G03300, OMERI09G12960, OMERI01G38630, OMERI12G05520, OMERI06G17130, OMERI07G12190, OMERI01G30020, TRNA_541, OMERI02G17080, OMERI05G20690, OMERI04G25500, OMERI08G05600, OMERI04G04440, OMERI11G12400, OMERI06G01000, TRNA_415, OMERI06G07230, OMERI11G13780, OMERI12G11900, OMERI03G17290, OMERI01G38110, OMERI09G05930,
OMERI11G06890, OMERI06G09330, OMERI04G02250, OMERI06G06920, OMERI06G12610, OMERI04G00520, OMERI02G07260, OMERI04G11050, NCRNA_1103, OMERI03G04620, OMERI01G08320, OMERI06G17870, OMERI04G04350, OMERI09G00700, OMERI02G35930, OMERI05G15820, OMERI10G03540, OMERI06G00270, OMERI01G38420, OMERI05G08580, OMERI02G01570, OMERI12G13820, OMERI01G25190, OMERI04G22620, OMERI01G10810,
OMERI04G16090, OMERI01G22810, OMERI03G25490, OMERI03G28240, OMERI08G11940, OMERI11G08510, OMERI11G08480, OMERI09G08290, OMERI08G03120, OMERI05G04210, OMERI11G14150, OMERI06G12830, OMERI04G19880, OMERI02G22770, OMERI10G14800, OMERI03G30580, OMERI01G17790, OMERI03G11950, OMERI07G12060, OMERI01G05360, OMERI12G06780, OMERI06G28280, OMERI02G27630, OMERI08G13600, OMERI06G18690,
OMERI02G04750, OMERI05G08210, OMERI02G32000, OMERI01G04730, OMERI01G38380, OMERI04G04660, OMERI05G03750, OMERI02G19640, OMERI05G08830, OMERI01G06190, OMERI03G18890, OMERI06G16010, OMERI08G15800, OMERI07G20350, OMERI01G07600, OMERI07G02020, OMERI01G38060, OMERI02G14950, OMERI01G07240, OMERI01G40890, NCRNA_7038, OMERI03G37830, OMERI05G10760, OMERI02G07780, OMERI02G01440,
TRNA_192, OMERI10G10040, OMERI11G08620, OMERI03G20400, NCRNA_6706, OMERI01G17140, OMERI10G12640, OMERI05G11230, OMERI10G01730, OMERI02G16520, OMERI03G15130, OMERI01G01060, OMERI05G16020, OMERI08G09150, OMERI03G11800, OMERI05G11160, OMERI09G10290, OMERI03G24230, OMERI06G21500, OMERI10G09170, OMERI06G26720, OMERI10G10630, OMERI06G07620, OMERI10G03640, OMERI03G25190,
OMERI03G33410, OMERI01G25750, OMERI01G13590, OMERI02G27560, OMERI07G21970, OMERI07G21730, OMERI02G06170, OMERI10G06140, OMERI07G09510, OMERI01G30060, OMERI03G11270, OMERI06G13880, OMERI01G34130, OMERI03G11230, OMERI01G25780, OMERI05G23830, OMERI12G11560, OMERI03G29930, OMERI04G18970, OMERI08G09580, OMERI07G14670, OMERI04G12410, OMERI08G04310, OMERI01G13220, OMERI06G25930,
OMERI12G10620, OMERI04G13210, OMERI02G28180, OMERI03G21500, OMERI04G17200, OMERI06G12780, OMERI03G05880, OMERI07G02870, OMERI06G25350, OMERI04G15160, OMERI11G15200, OMERI02G33990, OMERI01G41450, OMERI01G41510, OMERI09G09580, OMERI03G33060, OMERI04G09670, OMERI03G20610, OMERI01G14470, OMERI01G38430, OMERI02G10630, OMERI07G03490, OMERI05G13370, OMERI03G38430, OMERI09G10390,
OMERI02G28480, OMERI05G14340, OMERI09G03620, OMERI11G04270, OMERI05G10370, OMERI04G17380, OMERI01G18460, OMERI11G08170, OMERI06G25520, NCRNA_1674, OMERI11G03030, OMERI08G03110, OMERI08G13900, OMERI03G00880, OMERI09G04370, OMERI07G18660, OMERI05G18560, OMERI08G04120, OMERI12G14820, OMERI02G04570, OMERI05G10960, OMERI01G41170, OMERI02G11260, OMERI01G26070, OMERI06G27650,
OMERI01G41890, OMERI09G03120, OMERI02G03840, OMERI03G11680, OMERI08G11970, OMERI05G00970, OMERI02G16500, OMERI12G00520, OMERI06G15820, OMERI04G25550, OMERI07G02360, OMERI07G19180, OMERI11G06880, OMERI02G26580, OMERI09G04290, OMERI06G24920, OMERI09G04440, OMERI05G16180, OMERI06G07310, OMERI07G21380, OMERI11G05290, OMERI02G31070, OMERI10G01960, OMERI07G09770, OMERI06G16520,
OMERI04G20640, OMERI03G12770, OMERI03G34550, OMERI02G32770, NCRNA_653, OMERI11G06900, OMERI09G11520, OMERI02G18650, OMERI03G26190, OMERI05G03070, OMERI07G15520, OMERI07G03450, OMERI03G17260, OMERI03G25720, TRNA_405, OMERI03G02600, OMERI11G06440, NCRNA_554, OMERI11G08980, OMERI05G05250, OMERI09G10520, OMERI05G20820, OMERI03G12950, OMERI03G06870, OMERI10G02070,
OMERI08G14970, OMERI11G17960, OMERI09G05200, OMERI01G37460, OMERI01G26150, OMERI10G06400, OMERI05G04230, OMERI03G08260, OMERI03G07760, OMERI01G01310, OMERI12G12670, OMERI04G22700, OMERI01G36850, OMERI04G06380, OMERI08G18740, OMERI01G33350, OMERI07G19470, OMERI10G01440, OMERI02G04680, OMERI04G19120, OMERI08G01670, OMERI06G18960, OMERI11G08800, OMERI03G12170, OMERI08G01980,
OMERI01G27630, OMERI03G23500, OMERI02G07840, OMERI10G11950, OMERI08G14580, OMERI07G12410, OMERI08G16930, OMERI08G17830, OMERI11G04650, OMERI08G01720, OMERI02G24160, OMERI06G23800, OMERI07G19950, OMERI01G39350, OMERI05G21720, OMERI10G10520, OMERI05G23350, OMERI12G02290, OMERI01G14420, OMERI03G22410, OMERI04G18160, OMERI06G07060, OMERI05G03030, OMERI02G08540, OMERI02G22230,
OMERI03G19860, OMERI08G10690, OMERI08G12570, OMERI01G41850, OMERI10G05580, OMERI03G31580, OMERI06G22790, OMERI01G39340, OMERI12G10310, NCRNA_358, OMERI02G23960, OMERI06G04580, OMERI05G02590, OMERI12G13340, OMERI03G15060, NCRNA_689, OMERI01G42330, OMERI07G19550, OMERI10G09160, OMERI01G10290, OMERI06G21530, OMERI02G26350, OMERI06G27430, OMERI03G02470, NCRNA_1279,
OMERI03G26170, OMERI01G40880, OMERI05G23080, OMERI09G15080, OMERI10G12470, OMERI01G05740, OMERI04G14620, OMERI01G23510, OMERI10G03680, OMERI06G00600, OMERI11G07900, OMERI04G01250, OMERI10G12210, OMERI03G03980, OMERI08G18840, OMERI10G06990, OMERI10G13380, OMERI12G01550, OMERI08G18480, OMERI11G00270, OMERI07G21450, OMERI11G07210, OMERI08G06890, OMERI11G14520, OMERI09G09860,
OMERI06G14980, OMERI06G02050, OMERI08G12960, OMERI08G08340, OMERI12G08450, OMERI09G01960, OMERI08G07140, OMERI01G34940, OMERI06G14350, OMERI02G26590, OMERI01G41680, OMERI06G22980, NCRNA_1401, OMERI12G10440, OMERI03G20160, OMERI06G10190, OMERI10G13840, OMERI01G02690, OMERI02G22210, OMERI02G09120, NCRNA_178, OMERI05G19420, OMERI05G20010, NCRNA_1170, OMERI06G13770,
OMERI08G04710, OMERI09G05940, OMERI01G26240, OMERI06G17560, OMERI06G19170, OMERI03G23130, OMERI06G28160, OMERI12G01130, OMERI10G07590, OMERI04G18440, OMERI02G10060, OMERI08G06340, OMERI06G16080, OMERI03G29220, TRNA_450, OMERI08G01630, OMERI11G11660, OMERI05G17140, NCRNA_126, NCRNA_494, OMERI05G13690, OMERI01G07160, OMERI11G18350, OMERI06G13240, OMERI03G32580,
OMERI05G23650, NCRNA_7006, OMERI12G05340, OMERI04G04360, OMERI02G06530, OMERI06G25990, OMERI07G16930, OMERI06G23420, OMERI01G18900, OMERI03G27790, OMERI08G15840, OMERI08G03030, OMERI01G10740, OMERI05G12200, OMERI07G04930, OMERI02G06930, OMERI04G00230, OMERI07G11760, OMERI08G01580, OMERI03G26290, OMERI02G28140, OMERI01G32000, OMERI09G12700, OMERI05G14040, OMERI01G19590,
OMERI02G08670, OMERI07G17590, OMERI12G04540, OMERI09G05480, OMERI05G16320, OMERI09G07440, OMERI01G35490, OMERI06G04610, OMERI04G12360, OMERI03G27480, OMERI02G32600, OMERI02G05410, OMERI12G04710, OMERI02G31790, OMERI06G05590, OMERI08G14050, OMERI12G13140, OMERI01G03600, OMERI02G20230, OMERI03G06590, OMERI06G04280, OMERI03G15910, OMERI03G22720, OMERI03G15140, OMERI06G02310,
OMERI02G26970, OMERI07G15240, OMERI01G00950, OMERI01G14080, OMERI03G29080, OMERI03G14860, OMERI01G27770, OMERI06G14960, OMERI03G23410, OMERI03G32040, OMERI02G28720, OMERI09G00810, OMERI01G15000, OMERI04G19940, OMERI09G03690, OMERI04G18930, OMERI09G11530, OMERI06G05270, TRNA_93, OMERI03G17360, OMERI02G03500, OMERI07G11850, OMERI01G36910, OMERI01G22550, OMERI06G13780,
OMERI04G24250, OMERI10G00710, NCRNA_1329, OMERI01G31110, OMERI01G13560, OMERI01G03410, OMERI03G26770, OMERI07G19110, OMERI03G17580, OMERI07G21950, OMERI11G12060, OMERI04G21820, OMERI02G13680, OMERI07G19750, OMERI07G14900, OMERI01G09160, OMERI07G05870, OMERI03G18300, OMERI06G00210, OMERI01G25260, OMERI02G33340, OMERI08G14000, OMERI04G14740, OMERI05G16370, OMERI06G07630,
OMERI05G19350, OMERI04G04920, OMERI03G29510, OMERI01G36060, OMERI01G17600, OMERI12G10920, OMERI01G11180, OMERI11G01240, OMERI09G00360, OMERI12G01100, OMERI02G32180, OMERI01G09150, OMERI03G25250, OMERI02G27000, OMERI07G22840, OMERI11G04630, OMERI02G23360, OMERI05G08640, OMERI03G23280, OMERI11G01570, OMERI10G09800, OMERI08G11610, OMERI06G04150, OMERI05G07160, NCRNA_6756,
OMERI02G19260, NCRNA_372, OMERI07G10130, OMERI09G12380, OMERI01G35300, TRNA_337, OMERI02G35480, OMERI02G03130, OMERI03G15490, OMERI02G00340, OMERI04G12760, OMERI11G11490, OMERI05G03010, TRNA_403, OMERI03G28670, OMERI02G17900, OMERI03G15070, OMERI05G11870, OMERI04G25740, OMERI03G31250, OMERI08G13820, OMERI05G20030, OMERI08G15280, OMERI08G16150, OMERI04G09410,
OMERI02G33180, OMERI12G12880, NCRNA_7147, OMERI03G21940, OMERI02G20060, OMERI02G15690, OMERI06G11420, OMERI07G19460, OMERI04G26090, OMERI07G05290, TRNA_435, OMERI06G17470, OMERI05G11290, OMERI05G14080, OMERI05G07650, OMERI04G02880, OMERI02G22950, OMERI07G04770, OMERI06G20490, OMERI09G08650, NCRNA_7210, OMERI10G02000, OMERI05G00750, OMERI10G14010, OMERI10G07540,
OMERI07G09460, OMERI03G16230, OMERI06G22420, OMERI01G17220, OMERI04G10710, OMERI01G21350, OMERI02G33940, OMERI05G05130, OMERI02G16130, OMERI08G14380, OMERI02G09270, OMERI02G29350, OMERI02G10030, OMERI03G28140, OMERI04G11990, OMERI05G14770, OMERI12G01670, OMERI01G01850, OMERI12G00870, OMERI02G05280, OMERI08G12680, OMERI07G07130, OMERI01G34370, OMERI07G10990, OMERI05G22730,
OMERI03G28270, OMERI11G18900, OMERI04G24470, OMERI06G00420, OMERI07G16410, OMERI10G00100, OMERI08G05840, OMERI01G30620, OMERI08G12510, OMERI02G21230, OMERI04G08670, OMERI01G13780, OMERI05G15480, OMERI10G04480, OMERI07G18960, OMERI11G12580, OMERI08G04780, OMERI09G12260, OMERI11G03850, OMERI01G36680, OMERI07G01830, OMERI03G01740, OMERI01G17980, OMERI01G00680, OMERI04G26210,
OMERI08G02220, OMERI08G02660, OMERI03G00690, OMERI02G23140, OMERI01G20650, OMERI08G17870, OMERI05G17900, OMERI03G14910, OMERI12G03520, OMERI07G09810, OMERI02G17260, OMERI12G11850, OMERI11G11400, OMERI03G01790, OMERI10G00890, OMERI01G06600, OMERI06G02810, OMERI01G16290, OMERI07G14070, OMERI06G28270, OMERI04G08950, OMERI06G27320, OMERI04G02040, OMERI03G29100, OMERI07G06110,
NCRNA_2027, OMERI01G37120, OMERI02G34250, OMERI08G14390, OMERI01G14160, OMERI01G26550, OMERI01G15030, OMERI04G16080, OMERI05G05050, OMERI03G03540, OMERI11G05720, OMERI12G06920, OMERI07G22630, OMERI07G06680, OMERI05G00080, OMERI05G04760, OMERI03G02830, OMERI05G00380, OMERI07G02310, OMERI11G16870, OMERI02G08420, OMERI07G07830, OMERI07G04290, OMERI03G36630, OMERI01G41030,
OMERI07G02980, OMERI06G15720, OMERI11G07290, OMERI08G02840, OMERI12G01770, OMERI05G03900, OMERI09G13120, OMERI06G20470, OMERI10G07190, OMERI05G13670, OMERI07G02640, OMERI02G04690, OMERI06G19070, OMERI05G11400, OMERI06G27150, OMERI05G22250, OMERI04G04720, OMERI02G30330, OMERI01G23720, OMERI05G02340, OMERI01G27960, OMERI09G05520, OMERI01G17550, OMERI08G18830, OMERI07G01500,
OMERI12G04590, OMERI12G13940, OMERI04G24000, OMERI11G09670, OMERI12G07550, OMERI05G00170, OMERI08G04920, OMERI06G25540, OMERI03G33090, OMERI03G08310, OMERI05G10510, OMERI01G35710, OMERI06G08330, OMERI10G06910, OMERI07G00110, OMERI01G12310, OMERI03G11520, OMERI08G08390, OMERI06G10030, OMERI05G12000, OMERI06G25050, OMERI01G18940, OMERI04G03540, OMERI01G11960, OMERI06G16560,
OMERI02G22420, OMERI06G18850, OMERI03G23860, OMERI01G11820, OMERI03G18580, OMERI09G13080, OMERI11G06550, OMERI08G04530, OMERI04G04760, OMERI11G03180, OMERI06G08560, OMERI03G09700, OMERI09G07380, OMERI02G07240, OMERI08G06780, OMERI09G15120, OMERI02G00650, OMERI01G13320, OMERI04G09130, OMERI05G08250, OMERI09G10340, OMERI03G23340, OMERI06G18980, OMERI11G01120, OMERI02G20800,
OMERI03G03380, OMERI08G10810, OMERI09G13440, TRNA_266, NCRNA_690, OMERI11G05080, OMERI12G13860, OMERI02G19000, OMERI03G28620, OMERI02G23280, OMERI05G04690, OMERI07G09750, OMERI05G07790, OMERI06G21650, OMERI01G14700, OMERI11G02080, OMERI09G06050, OMERI07G22250, OMERI07G08860, OMERI09G00620, OMERI12G09180, OMERI07G00390, TRNA_249, OMERI01G09630, OMERI03G04310,
OMERI01G27850, OMERI05G15980, OMERI01G08310, OMERI01G22950, OMERI09G02880, OMERI03G21700, OMERI04G21990, OMERI01G12740, OMERI02G34720, OMERI06G13230, OMERI08G02240, OMERI11G17110, OMERI01G15580, OMERI07G03390, OMERI03G35550, OMERI10G06310, OMERI09G09930, OMERI04G26070, OMERI10G07700, OMERI03G06110, OMERI04G02950, OMERI06G05750, OMERI10G02170, OMERI02G07000, OMERI04G19680,
NCRNA_1104, OMERI12G05790, OMERI03G26610, OMERI08G07840, OMERI06G18910, OMERI12G02130, OMERI01G06540, OMERI06G22970, OMERI02G30770, OMERI01G05190, OMERI05G21970, OMERI01G05550, OMERI06G17900, OMERI05G08950, OMERI12G10210, OMERI12G12110, OMERI06G13210, OMERI01G38530, OMERI01G12200, OMERI01G34700, NCRNA_503, OMERI01G30120, OMERI06G12430, OMERI01G07410, OMERI12G04740,
OMERI03G29600, OMERI02G35520, OMERI04G09440, OMERI10G13750, OMERI03G11450, OMERI06G14770, OMERI01G18360, OMERI01G06260, OMERI12G06670, OMERI05G04710, OMERI07G19120, OMERI01G00560, OMERI07G09780, OMERI05G12540, OMERI05G03560, OMERI02G31540, OMERI01G40100, OMERI01G16470, OMERI08G12690, OMERI05G13240, OMERI01G30950, NCRNA_6948, OMERI11G08970, OMERI02G18060, OMERI03G12640,
OMERI11G14840, OMERI11G15700, OMERI04G00280, OMERI11G10370, OMERI05G19990, OMERI06G16660, OMERI11G01900, OMERI07G11160, OMERI05G22950, OMERI03G20730, OMERI02G02790, OMERI01G30670, OMERI02G08940, OMERI04G10240, OMERI11G11030, OMERI09G11440, OMERI05G14600, OMERI04G21680, OMERI01G16880, OMERI02G33380, OMERI01G34260, OMERI05G06640, OMERI01G41020, OMERI09G06560, OMERI08G17740,
OMERI02G25890, OMERI07G05750, OMERI03G24920, OMERI03G29090, OMERI06G01950, OMERI05G19410, OMERI04G22850, OMERI08G12650, OMERI06G00670, OMERI11G08340, OMERI02G29870, OMERI02G06290, OMERI11G08890, OMERI04G16910, OMERI01G14380, OMERI09G05270, OMERI02G27580, OMERI09G14540, OMERI03G28450, OMERI12G00640, OMERI07G17090, OMERI06G16270, OMERI05G06720, OMERI01G22110, OMERI03G35360,
OMERI06G28150, OMERI03G37290, OMERI06G13730, OMERI09G06550, OMERI01G17420, OMERI02G03750, OMERI10G05640, OMERI02G11070, OMERI01G08680, OMERI07G23730, OMERI05G03850, OMERI02G06110, OMERI01G36530, OMERI07G02550, LSM4, OMERI01G28310, OMERI01G34000, OMERI02G18440, OMERI09G12390, OMERI07G10930, TRNA_221, OMERI03G04950, OMERI07G17280, OMERI03G31720, OMERI07G05300,
OMERI04G14800, NCRNA_61, OMERI07G20880, NCRNA_502, OMERI05G13850, OMERI01G32180, OMERI12G07400, NCRNA_1246, OMERI01G38230, OMERI03G35570, OMERI02G21530, OMERI02G20000, OMERI01G09680, OMERI06G04120, OMERI06G20730, OMERI04G05200, OMERI07G08780, OMERI02G13660, OMERI01G31640, OMERI06G23830, OMERI11G17610, OMERI05G16200, OMERI03G38190, OMERI03G06130, OMERI03G34850,
OMERI06G02000, OMERI06G16910, OMERI02G10640, OMERI06G22100, OMERI02G11850, OMERI04G11350, OMERI04G05110, OMERI09G05320, OMERI05G16090, OMERI02G27840, OMERI11G01580, OMERI05G12720, NCRNA_6834, OMERI08G05800, TRNA_381, OMERI11G07010, OMERI01G12550, OMERI07G03090, OMERI12G11530, OMERI05G04430, OMERI10G00350, OMERI06G23950, OMERI12G07990, OMERI01G05230, OMERI05G17980,
OMERI08G13450, OMERI06G06370, NCRNA_6727, OMERI04G13910, OMERI12G11510, OMERI01G02070, OMERI10G08200, OMERI07G14600, OMERI02G36200, OMERI01G37470, OMERI02G35460, OMERI05G17270, NCRNA_432, OMERI11G02480, OMERI09G07060, OMERI04G15180, OMERI05G07290, OMERI03G31730, OMERI01G14730, OMERI01G25720, OMERI02G35800, OMERI08G14490, OMERI07G22240, OMERI04G18450, OMERI02G26490,
OMERI01G38800, OMERI03G27880, OMERI11G09330, OMERI08G03840, OMERI07G11320, OMERI03G03890, OMERI10G03970, NCRNA_58, OMERI01G24350, OMERI11G07320, OMERI09G06860, NCRNA_1318, OMERI01G41470, OMERI11G06380, OMERI11G14540, OMERI02G31560, OMERI08G11330, OMERI07G08460, OMERI04G20270, OMERI07G12540, OMERI11G02400, OMERI01G36740, OMERI09G07810, OMERI05G06540, OMERI08G05480,
OMERI08G08030, OMERI02G03770, OMERI06G24410, OMERI05G22980, OMERI07G00180, OMERI02G13010, OMERI02G21210, OMERI04G09360, OMERI06G23620, OMERI03G34020, OMERI02G25590, OMERI02G27950, OMERI04G17370, OMERI07G13470, OMERI01G38880, OMERI09G09680, OMERI05G00770, OMERI05G21780, OMERI06G09840, OMERI09G09210, OMERI03G04900, OMERI03G01050, OMERI04G17000, OMERI03G29170, OMERI05G00260,
OMERI03G30590, OMERI09G03580, OMERI05G17410, OMERI01G34290, OMERI06G07950, OMERI01G00360, OMERI08G07390, OMERI12G06560, OMERI01G08950, OMERI03G21140, OMERI07G18490, OMERI11G13990, OMERI02G25320, OMERI09G04270, OMERI02G20090, OMERI03G09910, OMERI02G23020, OMERI05G02070, OMERI06G24040, OMERI01G14320, OMERI06G06300, OMERI03G07260, OMERI05G06040, OMERI05G03430, OMERI01G30600,
OMERI05G09150, OMERI03G15380, OMERI03G21180, OMERI02G17320, OMERI03G00750, OMERI09G15000, OMERI01G29410, OMERI01G09700, OMERI07G16620, OMERI10G10810, OMERI01G42320, OMERI09G00530, OMERI03G23920, OMERI07G23480, OMERI04G10820, OMERI04G18490, OMERI02G26850, OMERI08G14660, OMERI06G22800, OMERI04G15330, OMERI03G03430, OMERI11G13130, OMERI01G28410, OMERI06G02130, OMERI11G00280,
OMERI05G09030, OMERI05G10030, OMERI02G28200, OMERI01G03620, OMERI07G09520, OMERI01G23710, OMERI05G03640, OMERI02G35510, OMERI05G24100, OMERI09G12990, OMERI06G21170, OMERI03G34770, OMERI01G39410, OMERI04G07430, OMERI12G00380, OMERI10G02560, OMERI07G06340, OMERI03G21600, OMERI05G16490, OMERI01G38150, OMERI04G23320, OMERI09G12650, OMERI03G25480, OMERI01G08130, OMERI05G12290,
OMERI11G11430, OMERI02G35560, OMERI04G21440, OMERI09G07530, OMERI03G23740, OMERI03G33290, OMERI08G16980, OMERI01G41040, OMERI01G15970, OMERI02G32860, OMERI02G20080, OMERI11G14310, OMERI01G15860, OMERI03G04500, OMERI10G01110, OMERI01G25890, OMERI02G30600, OMERI06G21620, OMERI03G07300, OMERI07G21070, OMERI09G03190, OMERI02G08260, OMERI04G10310, NCRNA_271, OMERI03G27860,
OMERI03G08690, OMERI04G16430, OMERI03G10330, OMERI06G20060, OMERI12G14600, OMERI08G12880, OMERI08G04290, OMERI12G01700, OMERI04G10590, OMERI03G03440, OMERI07G09310, OMERI01G09450, OMERI09G09300, OMERI06G15750, OMERI03G22490, OMERI03G27890, OMERI03G13140, OMERI09G06750, NCRNA_1705, OMERI11G07050, OMERI04G02350, OMERI03G31400, OMERI06G07670, OMERI03G12610, OMERI10G03020,
OMERI07G06830, OMERI08G17930, OMERI07G21210, OMERI01G08840, OMERI06G24740, OMERI02G12310, OMERI07G12530, OMERI07G00060, OMERI05G21880, TRNA_373, OMERI04G22880, NCRNA_517, OMERI01G06110, OMERI07G21890, OMERI07G02600, OMERI01G19600, OMERI05G15030, OMERI04G15220, OMERI08G16530, OMERI03G32940, OMERI05G14610, OMERI02G13910, OMERI03G19310, OMERI12G14610, OMERI11G04890,
OMERI06G10590, OMERI03G05290, OMERI08G13850, OMERI06G20530, OMERI03G32600, OMERI05G13420, OMERI04G24870, OMERI04G03820, OMERI04G26020, OMERI04G20870, OMERI11G08440, OMERI01G10530, OMERI06G21910, OMERI02G14970, OMERI01G30800, OMERI12G13310, OMERI03G00550, OMERI02G22400, OMERI11G06150, NCRNA_6771, NCRNA_456, OMERI01G29800, OMERI04G24880, OMERI07G18910, OMERI01G16160,
OMERI03G16660, OMERI03G35430, OMERI03G29690, OMERI10G14790, OMERI01G31220, OMERI01G06580, OMERI04G24750, OMERI09G00420, OMERI09G11880, OMERI08G08320, OMERI04G10170, OMERI06G15360, OMERI07G22880, OMERI07G16440, OMERI10G07770, OMERI12G13240, OMERI02G07380, OMERI06G10220, OMERI05G21520, OMERI03G21580, OMERI03G35390, OMERI09G09060, OMERI06G26310, OMERI01G07130, OMERI01G35950,
OMERI03G31620, OMERI05G01270, OMERI08G01810, OMERI08G03390, OMERI02G08320, OMERI07G15900, OMERI02G22590, OMERI08G18780, OMERI09G02020, OMERI06G03160, OMERI03G06820, NCRNA_6863, OMERI06G09550, OMERI07G18270, OMERI08G01800, OMERI10G08180, OMERI03G29580, OMERI11G14740, OMERI06G10840, NCRNA_2, OMERI05G00740, OMERI11G08110, OMERI06G11710, OMERI02G19280, NCRNA_2014,
OMERI02G04020, OMERI09G03000, OMERI09G08820, OMERI01G21370, NCRNA_870, OMERI05G12860, OMERI03G19910, OMERI01G26880, OMERI07G00910, OMERI04G13170, OMERI07G16960, OMERI12G05230, OMERI07G00990, OMERI01G27780, OMERI03G23870, OMERI02G31810, OMERI12G08690, OMERI06G12730, OMERI05G03930, OMERI03G27820, OMERI05G00390, OMERI03G09990, NCRNA_6770, OMERI07G00900, OMERI05G14920,
OMERI02G36130, OMERI07G22190, OMERI06G10330, OMERI01G26040, OMERI11G04360, OMERI05G06230, OMERI06G11900, OMERI09G01410, OMERI10G00960, OMERI06G16740, OMERI02G25220, OMERI02G25420, OMERI04G20950, OMERI08G09650, OMERI08G07020, OMERI07G08300, OMERI01G36030, OMERI06G18430, OMERI11G03440, OMERI05G16550, OMERI01G35730, OMERI04G07280, OMERI01G21880, OMERI02G15320, OMERI05G09470,
OMERI10G01120, OMERI03G36560, OMERI05G20230, OMERI08G00650, OMERI01G36370, OMERI03G36460, OMERI03G04040, OMERI06G02590, OMERI02G03450, OMERI03G10450, OMERI08G05130, OMERI01G16990, OMERI08G06830, OMERI01G05760, OMERI02G01150, OMERI07G10310, OMERI01G17610, OMERI07G01890, OMERI06G04500, OMERI12G01880, OMERI06G07420, OMERI08G00990, OMERI01G23450, NCRNA_6844, OMERI03G17160,
OMERI06G21230, OMERI06G27790, OMERI05G02330, OMERI03G28600, OMERI02G24790, OMERI03G31780, OMERI06G14670, OMERI01G01630, OMERI02G10950, OMERI06G01110, OMERI02G29920, OMERI12G13500, OMERI07G18550, OMERI08G13980, TRNA_88, OMERI09G05920, OMERI02G13200, OMERI06G00930, OMERI11G01770, OMERI12G08470, OMERI01G27920, OMERI07G11750, OMERI12G08580, OMERI09G14380, OMERI02G13540,
OMERI03G30040, OMERI07G19280, OMERI09G07740, OMERI09G06490, OMERI04G17670, OMERI07G18470, OMERI09G11450, OMERI11G19040, TRNA_237, OMERI11G00750, OMERI08G06920, OMERI08G15410, OMERI04G20350, OMERI02G33350, OMERI01G32560, OMERI04G14310, OMERI11G18360, OMERI06G03100, OMERI08G06700, OMERI03G14520, OMERI01G01570, OMERI10G09190, OMERI09G11110, OMERI07G01900, OMERI05G12020,
OMERI07G08250, OMERI03G10860, OMERI04G21420, OMERI08G14570, OMERI03G17830, OMERI09G03680, OMERI06G20800, OMERI05G04030, OMERI02G20420, OMERI03G22430, OMERI04G06580, OMERI05G10060, OMERI02G21560, OMERI05G10820, OMERI05G07610, OMERI03G37300, OMERI01G07670, OMERI06G05710, OMERI05G20640, OMERI11G03970, OMERI03G32190, OMERI01G13950, OMERI02G21580, OMERI08G02530, OMERI03G01320,
OMERI04G17830, OMERI02G31210, OMERI02G28980, OMERI07G23660, OMERI06G07940, OMERI08G01360, NCRNA_985, OMERI03G14460, OMERI07G12450, OMERI02G06940, OMERI09G04570, MLO, OMERI03G18100, OMERI01G01480, OMERI09G14960, OMERI08G01450, OMERI04G15140, OMERI12G12970, OMERI07G18840, OMERI03G02300, OMERI05G02360, OMERI06G26050, OMERI02G03490, OMERI05G17750, OMERI04G00620,
OMERI07G01320, NCRNA_251, OMERI06G22810, OMERI04G02390, OMERI01G23310, OMERI01G18720, OMERI06G16870, OMERI08G10430, OMERI01G31690, OMERI01G38930, OMERI05G11030, OMERI02G19520, OMERI06G13630, OMERI04G08830, OMERI03G09600, OMERI03G02010, OMERI04G06670, OMERI01G18330, OMERI04G24040, OMERI07G15650, NCRNA_6728, OMERI06G13060, OMERI02G19560, OMERI06G11970, OMERI04G22430,
OMERI01G05310, OMERI06G04840, OMERI02G27830, OMERI03G23930, OMERI06G20970, OMERI03G20320, OMERI05G03390, OMERI01G16710, OMERI03G05490, OMERI03G32300, OMERI12G11410, OMERI02G19620, OMERI03G35130, OMERI03G15860, OMERI11G07170, OMERI06G22140, OMERI02G16720, OMERI12G12810, OMERI02G11880, OMERI01G41150, OMERI03G24000, OMERI03G25180, OMERI06G24890, OMERI01G02170, OMERI05G20490,
OMERI09G09720, OMERI07G20780, OMERI06G24010, OMERI07G17990, NCRNA_255, OMERI03G18930, OMERI10G12300, TRNA_437, OMERI12G02350, OMERI03G34710, OMERI09G10090, OMERI03G23560, OMERI01G17590, OMERI04G02090, OMERI07G06050, OMERI02G02900, OMERI01G17750, OMERI12G09800, OMERI03G21840, OMERI02G32480, OMERI12G02520, OMERI02G05750, OMERI05G13190, OMERI03G37850, OMERI11G19120,
NCRNA_1278, OMERI05G00810, OMERI07G13870, OMERI11G08930, OMERI11G03270, OMERI08G11620, OMERI03G33400, OMERI02G03150, OMERI02G30040, OMERI01G25870, OMERI01G27440, OMERI01G26900, OMERI08G12310, OMERI06G27960, OMERI01G36570, OMERI07G11150, OMERI01G39550, OMERI03G08780, OMERI12G06910, OMERI01G34810, OMERI01G06840, OMERI04G05560, OMERI04G22860, OMERI09G04910, OMERI03G21910,
NCRNA_998, OMERI03G30220, OMERI02G34470, OMERI08G02710, OMERI12G01140, OMERI08G15200, OMERI12G02050, NCRNA_1415, OMERI11G18650, OMERI05G11350, OMERI12G12680, OMERI10G02520, OMERI10G09860, OMERI10G11420, OMERI05G13500, OMERI03G24180, OMERI07G09800, OMERI10G08430, OMERI07G10870, OMERI02G01890, OMERI01G37620, OMERI07G11940, OMERI08G16190, OMERI02G33230, OMERI01G21940,
OMERI03G01510, OMERI07G22200, OMERI01G31890, OMERI02G13110, OMERI02G13880, OMERI12G01790, OMERI08G03690, OMERI06G15580, OMERI01G42390, OMERI02G06620, OMERI03G10060, OMERI11G12630, OMERI08G00980, OMERI06G01630, OMERI05G09760, OMERI06G05040, OMERI12G13670, OMERI07G14470, OMERI02G21590, OMERI09G03160, OMERI01G21480, OMERI07G21350, OMERI05G05140, OMERI01G08260, OMERI11G13370
